76258.3 (emmamglass/ProbioticsAndWomensHealth): Aminobenzoate degradation
Organism: Vibrio rumoiensis
9 reactions and 11 genes.
The model file names no subsystems; reactions are grouped by the subsystem or pathway that their identifiers have in BiGG, VMH, KEGG or MetaCyc, so a group may be only a fragment of its pathway.
Identifiers like pat:Patl_0189 are KEGG genes, often of other species, which seem to stand in for this genome's matching genes.

1. Nitrile aminohydrolase (rxn03870_c), EC 3.5.5.1
   Cyanobenzene + 2 H2O <=> Benzoate + NH3  (cytosol)
   Genes: pat:Patl_0189

2. Acylamide aminohydrolase (rxn03869_c), EC 3.5.1.4
   Benzamide + H2O => NH3 + Benzoate  (cytosol)
   Genes: rge:RGE_07010 or vei:Veis_0353 or lagg:B0E33_10030

3. rxn07541 (rxn07541_c), EC 1.7.1.-
   o-Nitrobenzoate + 2 NADPH + 2 H+ <=> o-Hydroxylaminobenzoate + H2O + 2 NADP  (cytosol)
   Genes: ag:BAF56676

4. vanillin:NAD oxidoreductase (rxn03969_c), EC 1.2.1.67
   Vanillin + H2O + NAD <=> Vanillate + NADH + 2 H+  (cytosol)
   Genes: phr:C6569_00880 or pstg:E8M01_18255

5. vanillate:oxygen oxidoreductase (demethylating) (rxn03586_c), EC 1.14.13.82
   NADH + O2 + H+ + Vanillate => Formaldehyde + Protocatechuate + H2O + NAD  (cytosol)
   Genes: pfk:PFAS1_24275

6. anthranilyl-CoA,NADH:oxygen oxidoreductase (de-aromatizing) (rxn02809_c), EC 1.14.13.40
   Anthranilyl-CoA + 2 NADPH + O2 + 2 H+ => 2-Amino-5-oxo-cyclohex-1-enecarboxy-CoA + H2O + 2 NADP  (cytosol)
   Genes: mrm:A7982_12512

7. anthranilyl-CoA,NADH:oxygen oxidoreductase (de-aromatizing) (rxn02808_c), EC 1.14.13.40
   2 NADH + O2 + 2 H+ + Anthranilyl-CoA => 2-Amino-5-oxo-cyclohex-1-enecarboxy-CoA + H2O + 2 NAD  (cytosol)
   Genes: mrm:A7982_12512

8. Benzoyl phosphate phosphohydrolase (rxn01034_c), EC 3.6.1.7
   Benzoyl phosphate + H2O => Phosphate + H+ + Benzoate  (cytosol)
   Genes: vna:PN96_05480

9. 4-Hydroxybenzoate Carboxy-Lyase (Phenol-Forming) (rxn00921_c), EC 4.1.1.61
   4-Hydroxybenzoate + H+ => Phenol + CO2  (cytosol)
   Genes: vha:VIBHAR_00787